Organism: Sphingomicrobium lutaoense. Proteins placed by automatic annotation (unreviewed entries).

Member: L-erythrulose-1-phosphate isomerase (EC 5.3.1.33). Genes: tpiA (FHS50_000876, A0A839Z276)
  L-erythrulose 1-phosphate = D-erythrulose 4-phosphate [RHEA:49588]

Pathway: erythritol degradation (carbohydrate metabolism) in Sphingomicrobium lutaoense.
